Pyrimidine metabolism - Corynebacterium endometrii
KEGG pathway cee00240
Organism: Corynebacterium endometrii (Prokaryotes > Bacteria > Actinomycetota > Corynebacterium)
The steps and any description are KEGG's general ones. This genome's genes are matched to them by orthology.
Class: Metabolism > Nucleotide metabolism

[Pyrimidine deoxyribonucleotide biosynthesis, UDP => dTTP (module M00938, complete in this genome)]
1) UDP => dUDP. dUDP + Thioredoxin disulfide + H2O <=> Thioredoxin + UDP (R02018, EC 1.17.4.1). Catalysed by ribonucleoside-diphosphate reductase alpha chain: nrdE2 (CENDO_09195); ribonucleoside-diphosphate reductase beta chain: nrdF2 (CENDO_09185).
2) dUDP <=> dUTP. ATP + dUDP <=> ADP + dUTP (R02331, EC 2.7.4.6). Catalysed by nucleoside-diphosphate kinase: ndk (CENDO_08760).
3) dUTP => dUMP. dUTP + H2O <=> dUMP + Diphosphate (R02100, EC 3.6.1.23). Catalysed by dUTP diphosphatase: dut (CENDO_06515).
4) dUMP => dTMP. dUMP + 5,10-Methylenetetrahydrofolate <=> Dihydrofolate + dTMP (R02101, EC 2.1.1.45). Catalysed by thymidylate synthase: thyA (CENDO_03560). Alternatively: 5,10-Methylenetetrahydrofolate + dUMP + NADPH + H+ <=> Tetrahydrofolate + dTMP + NADP+ (R06613, EC 2.1.1.148). Catalysed by thymidylate synthase (FAD): thyX (CENDO_06925).
5) dTMP => dTDP. ATP + dTMP <=> ADP + dTDP (R02094, EC 2.7.4.9). Catalysed by dTMP kinase: tmk (CENDO_02900).
6) dTDP <=> dTTP. ATP + dTDP <=> ADP + dTTP (R02093, EC 2.7.4.6). Catalysed by nucleoside-diphosphate kinase: ndk.

[Pyrimidine ribonucleotide biosynthesis, UMP => UDP/UTP,CDP/CTP (module M00052, complete in this genome)]
1) UMP <=> UDP. ATP + UMP <=> ADP + UDP (R00158, EC 2.7.4.22). Catalysed by uridylate kinase: pyrH (CENDO_07115).
2) UDP <=> UTP. ATP + UDP <=> ADP + UTP (R00156, EC 2.7.4.6). Catalysed by nucleoside-diphosphate kinase: ndk.
3) UTP => CTP. ATP + UTP + Ammonia <=> ADP + Orthophosphate + CTP (R00571, EC 6.3.4.2). Catalysed by CTP synthase: pyrG (CENDO_08445). Alternatively: ATP + UTP + L-Glutamine + H2O <=> ADP + Orthophosphate + CTP + L-Glutamate (R00573, EC 6.3.4.2). Catalysed by CTP synthase: pyrG.
4) CTP <=> CDP. ATP + CDP <=> ADP + CTP (R00570, EC 2.7.4.6). Catalysed by nucleoside-diphosphate kinase: ndk.

[Deoxyribonucleotide biosynthesis, ADP/GDP/CDP/UDP => dATP/dGTP/dCTP/dUTP (module M00053, complete in this genome)]
1) ADP => dADP. dADP + Thioredoxin disulfide + H2O <=> Thioredoxin + ADP (R02017, EC 1.17.4.1). Catalysed by ribonucleoside-diphosphate reductase alpha chain: nrdE2; ribonucleoside-diphosphate reductase beta chain: nrdF2.
2) dADP => dATP. ATP + dADP <=> ADP + dATP (R01137, EC 2.7.4.6). Catalysed by nucleoside-diphosphate kinase: ndk.
3) New starting compound: GDP => dGDP. dGDP + Thioredoxin disulfide + H2O <=> GDP + Thioredoxin (R02019, EC 1.17.4.1). Catalysed by ribonucleoside-diphosphate reductase alpha chain: nrdE2; ribonucleoside-diphosphate reductase beta chain: nrdF2.
4) dGDP => dGTP. ATP + dGDP <=> ADP + dGTP (R01857, EC 2.7.4.6). Catalysed by nucleoside-diphosphate kinase: ndk.
5) New starting compound: CDP => dCDP. dCDP + Thioredoxin disulfide + H2O <=> Thioredoxin + CDP (R02024, EC 1.17.4.1). Catalysed by ribonucleoside-diphosphate reductase alpha chain: nrdE2; ribonucleoside-diphosphate reductase beta chain: nrdF2.
6) dCDP <=> dCTP. ATP + dCDP <=> ADP + dCTP (R02326, EC 2.7.4.6). Catalysed by nucleoside-diphosphate kinase: ndk.
7) New starting compound: UDP => dUDP. Reaction R02018 (nrdE2, nrdF2), as in step 1 of module M00938.
8) dUDP <=> dUTP. Reaction R02331 (ndk), as in step 2 of module M00938.

[De novo pyrimidine biosynthesis, glutamine (+ PRPP) => UMP (module M00051, partly present)]
1) L-Glutamine => Carbamoyl phosphate. 2 ATP + L-Glutamine + HCO3- + H2O <=> 2 ADP + Orthophosphate + L-Glutamate + Carbamoyl phosphate (R00575, EC 6.3.5.5). Catalysed by carbamoyl-phosphate synthase large subunit: carB (CENDO_06160); carbamoyl-phosphate synthase small subunit: carA1 (CENDO_06165).
2) Carbamoyl phosphate => N-Carbamoyl-L-aspartate. Carbamoyl phosphate + L-Aspartate <=> Orthophosphate + N-Carbamoyl-L-aspartate (R01397, EC 2.1.3.2). Catalysed by aspartate carbamoyltransferase catalytic subunit: pyrB (CENDO_06175).
3) N-Carbamoyl-L-aspartate <=> (S)-Dihydroorotate. (S)-Dihydroorotate + H2O <=> N-Carbamoyl-L-aspartate (R01993, EC 3.5.2.3). Catalysed by dihydroorotase: pyrC (CENDO_06170).
4) (S)-Dihydroorotate <=> Orotate. (S)-Dihydroorotate + Quinone <=> Orotate + Hydroquinone (R01868, EC 1.3.5.2). Catalysed by dihydroorotate dehydrogenase: pyrD (CENDO_05850).
5) Orotate + 5-Phospho-alpha-D-ribose 1-diphosphate <=> Orotidine 5'-phosphate. Orotidine 5'-phosphate + Diphosphate <=> Orotate + 5-Phospho-alpha-D-ribose 1-diphosphate (R01870, EC 2.4.2.10). Catalysed by orotate phosphoribosyltransferase: pyrE (CENDO_10280).
6) Orotidine 5'-phosphate => UMP. Orotidine 5'-phosphate <=> UMP + CO2 (R00965, EC 4.1.1.23). Catalysed by orotidine-5'-phosphate decarboxylase: CENDO_06155.

[Further reactions]
3-Ureidopropionate => beta-Alanine. 3-Ureidopropionate + H2O <=> beta-Alanine + CO2 + Ammonia (R00905, EC 3.5.1.6). Catalysed by beta-ureidopropionase / N-carbamoyl-L-amino-acid hydrolase: CENDO_00480.
(R)-3-Ureidoisobutyrate => (R)-3-Amino-2-methylpropanoate. (R)-3-Ureidoisobutyrate + H2O <=> (R)-3-Amino-2-methylpropanoate + CO2 + Ammonia (R04666, EC 3.5.1.6). Catalysed by beta-ureidopropionase / N-carbamoyl-L-amino-acid hydrolase: CENDO_00480.
Uracil => UMP. UMP + Diphosphate <=> Uracil + 5-Phospho-alpha-D-ribose 1-diphosphate (R00966, EC 2.4.2.9). Catalysed by uracil phosphoribosyltransferase: upp (CENDO_02520); pyrimidine operon attenuation protein / uracil phosphoribosyltransferase: pyrR (CENDO_06180).
UMP => Uridine. UMP + H2O <=> Uridine + Orthophosphate (R00963, EC 3.1.3.5). Catalysed by 5'-nucleotidase: yhcR (CENDO_00110).
dUMP => dUDP. ATP + dUMP <=> ADP + dUDP (R02098, EC 2.7.4.9). Catalysed by dTMP kinase: tmk.
dUMP => Deoxyuridine. dUMP + H2O <=> Deoxyuridine + Orthophosphate (R02102, EC 3.1.3.5). Catalysed by 5'-nucleotidase: yhcR.
dTMP => Thymidine. dTMP + H2O <=> Thymidine + Orthophosphate (R01569, EC 3.1.3.5). Catalysed by 5'-nucleotidase: yhcR.
dTTP => dTMP. dTTP + H2O <=> dTMP + Diphosphate (R11323, EC 3.6.1.-). Catalysed by nucleoside triphosphate pyrophosphatase: yceF (CENDO_02600).
UTP => UMP. UTP + H2O <=> UMP + Diphosphate (R00662, EC 3.6.1.-). Catalysed by nucleoside triphosphate pyrophosphatase: yceF.
CTP => CMP. CTP + H2O <=> CMP + Diphosphate (R00515, EC 3.6.1.-). Catalysed by nucleoside triphosphate pyrophosphatase: yceF.
CMP => Cytidine. CMP + H2O <=> Cytidine + Orthophosphate (R00511, EC 3.1.3.5). Catalysed by 5'-nucleotidase: yhcR.
CMP <=> CDP. ATP + CMP <=> ADP + CDP (R00512, EC 2.7.4.25). Catalysed by CMP/dCMP kinase: cmk (CENDO_05565).
dCMP => Deoxycytidine. dCMP + H2O <=> Deoxycytidine + Orthophosphate (R01664, EC 3.1.3.5). Catalysed by 5'-nucleotidase: yhcR.
dCMP <=> dCDP. ATP + dCMP <=> ADP + dCDP (R01665, EC 2.7.4.25). Catalysed by CMP/dCMP kinase: cmk.
2'-Deoxy-5-hydroxymethylcytidine-5'-diphosphate => 2'-Deoxy-5-hydroxymethylcytidine-5'-triphosphate. 2'-Deoxy-5-hydroxymethylcytidine-5'-diphosphate + ATP <=> 2'-Deoxy-5-hydroxymethylcytidine-5'-triphosphate + ADP (R00139, EC 2.7.4.6). Catalysed by nucleoside-diphosphate kinase: ndk.
dCTP => dUTP. dCTP + H2O <=> dUTP + Ammonia (R02325, EC 3.5.4.13). Catalysed by dCTP deaminase: dcd (CENDO_10435).

[Modules complete in this genome]
Pyrimidine ribonucleotide biosynthesis, UMP => UDP/UTP,CDP/CTP (M00052)
Deoxyribonucleotide biosynthesis, ADP/GDP/CDP/UDP => dATP/dGTP/dCTP/dUTP (M00053)
Pyrimidine deoxyribonucleotide biosynthesis, UDP => dTTP (M00938)
